C5-Branched dibasic acid metabolism - Virgibacillus pantothenticus
KEGG pathway vpt00660
Organism: Virgibacillus pantothenticus (Prokaryotes > Bacteria > Bacilli > Virgibacillus)
Genes are placed on KEGG's reference pathway by orthology. The organism may not use every step.
Class: Metabolism > Carbohydrate metabolism

Isoleucine biosynthesis, pyruvate => 2-oxobutanoate (module M00535, partly present):
1. Pyruvate => (R)-2-Methylmalate. Reaction R07399. No gene is listed for this step.
2. (R)-2-Methylmalate <=> 2-Methylmaleate. (R)-2-Methylmalate <=> 2-Methylmaleate + H2O (R03896, EC 4.2.1.35). Catalysed by 3-isopropylmalate/(R)-2-methylmalate dehydratase large subunit: leuC (KBP50_13240); 3-isopropylmalate/(R)-2-methylmalate dehydratase small subunit: leuD (KBP50_13235).
3. 2-Methylmaleate <=> D-erythro-3-Methylmalate. 2-Methylmaleate + H2O <=> D-erythro-3-Methylmalate (R03898, EC 4.2.1.35). Catalysed by 3-isopropylmalate/(R)-2-methylmalate dehydratase large subunit: leuC; 3-isopropylmalate/(R)-2-methylmalate dehydratase small subunit: leuD.
4. D-erythro-3-Methylmalate <=> 2-Oxobutanoate. 2-Oxobutanoate + CO2 + NADH + H+ <=> D-erythro-3-Methylmalate + NAD+ (R00994, EC 1.1.1.85). Catalysed by 3-isopropylmalate dehydrogenase: leuB (KBP50_13245).

Further reactions:
  Pyruvate => (S)-2-Acetolactate. (S)-2-Acetolactate + CO2 <=> 2 Pyruvate (R00226, EC 2.2.1.6). Catalysed by acetolactate synthase I/II/III large subunit: ilvB (KBP50_13265), KBP50_16895; acetolactate synthase I/III small subunit: ilvN (KBP50_13260).
  Itaconate <=> Itaconyl-CoA. ATP + Itaconate + CoA <=> ADP + Orthophosphate + Itaconyl-CoA (R02404, EC 6.2.1.5). Catalysed by succinyl-CoA synthetase alpha subunit: sucD (KBP50_09845); succinyl-CoA synthetase beta subunit: sucC (KBP50_09850).
